A KEGG organism pathway
Organism: Devosia algicola (Prokaryotes > Bacteria > Alphaproteobacteria > Devosia)
The steps and any description are KEGG's general ones. This genome's genes are matched to them by orthology.

Reactions
- (5S,6S)-6-Amino-5-hydroxycyclohexa-1,3-diene-1-carboxylate <=> (1R,6S)-6-Amino-5-oxocyclohex-2-ene-1-carboxylate (R09707, EC 5.3.3.17). Catalysed by trans-2,3-dihydro-3-hydroxyanthranilate isomerase: PSQ19_07070.
- Chorismate => Anthranilate. Chorismate + L-Glutamine <=> Anthranilate + Pyruvate + L-Glutamate (R00986, EC 4.1.3.27). Catalysed by anthranilate synthase component II: PSQ19_03695.

The pathway described above: Phenazine biosynthesis - Devosia algicola
KEGG pathway dag00405
Class: Metabolism > Biosynthesis of other secondary metabolites
